Pathway: Monobactam biosynthesis - Photobacterium ganghwense
KEGG pathway pgh00261
Organism: Photobacterium ganghwense (Prokaryotes > Bacteria > other Gammaproteobacteria > Photobacterium)
Projected from a reference pathway through KEGG orthologs, so not all of it need apply to this organism.
Only part of this genome's gene assignments is listed here.
Class: Metabolism > Biosynthesis of other secondary metabolites

Reactions
  L-Aspartate => 4-Phospho-L-aspartate. ATP + L-Aspartate <=> ADP + 4-Phospho-L-aspartate (R00480, EC 2.7.2.4). Catalysed by aspartate kinase: lysC (FH974_01460), FH974_02625, FH974_24520; bifunctional aspartokinase / homoserine dehydrogenase 1: thrA (FH974_13245); bifunctional aspartokinase / homoserine dehydrogenase 2: FH974_00995.
  Sulfate => Adenylyl sulfate. ATP + Sulfate <=> Diphosphate + Adenylyl sulfate (R00529, EC 2.7.7.4). Catalysed by sulfate adenylyltransferase subunit 1: cysN (FH974_14295); sulfate adenylyltransferase subunit 2: cysD (FH974_14300).
  Pyruvate + L-Aspartate 4-semialdehyde => (2S,4S)-4-Hydroxy-2,3,4,5-tetrahydrodipicolinate. L-Aspartate 4-semialdehyde + Pyruvate <=> (2S,4S)-4-Hydroxy-2,3,4,5-tetrahydrodipicolinate + H2O (R10147, EC 4.3.3.7). Catalysed by 4-hydroxy-tetrahydrodipicolinate synthase: dapA (FH974_03465), FH974_09630, dapA (FH974_23615).
  (2S,4S)-4-Hydroxy-2,3,4,5-tetrahydrodipicolinate => 2,3,4,5-Tetrahydrodipicolinate. 2,3,4,5-Tetrahydrodipicolinate + NAD+ + H2O <=> (2S,4S)-4-Hydroxy-2,3,4,5-tetrahydrodipicolinate + NADH + H+ (R04198, EC 1.17.1.8). Catalysed by 4-hydroxy-tetrahydrodipicolinate reductase: dapB (FH974_13030).
  (2S,4S)-4-Hydroxy-2,3,4,5-tetrahydrodipicolinate => 2,3,4,5-Tetrahydrodipicolinate. 2,3,4,5-Tetrahydrodipicolinate + NADP+ + H2O <=> (2S,4S)-4-Hydroxy-2,3,4,5-tetrahydrodipicolinate + NADPH + H+ (R04199, EC 1.17.1.8). Catalysed by 4-hydroxy-tetrahydrodipicolinate reductase: dapB.

Other genes on the map
  asd (FH974_10630): aspartate-semialdehyde dehydrogenase [K00133; EC 1.2.1.11]
  FH974_11240: aspartate-semialdehyde dehydrogenase [K00133; EC 1.2.1.11]
